MapMan bin: Protein biosynthesis > ribosome biogenesis > large ribosomal subunit (LSU) > LSU processome > 60S ribosomal subunit cytoplasmic maturation > maturation factor (GDP1)
Species: Physcomitrium patens
Database: MapMan bin assignment (PLAZA 5.0)
Identifier: 17.1.2.2.3.7
Parent bin: Protein biosynthesis > ribosome biogenesis > large ribosomal subunit (LSU) > LSU processome > 60S ribosomal subunit cytoplasmic maturation

Genes assigned to this bin (2):
- LOC112278754 (G-patch domain-containing protein 1)
- LOC112284765 (G-patch domain-containing protein 1)
